D-ribose degradation in Pythium oligandrum

Class: Carbohydrate metabolism. Proteins placed by automatic annotation (unreviewed entries).

Sub-pathway: D-ribose 5-phosphate from beta-D-ribopyranose
Step 2 of 2: ribokinase (EC 2.7.1.15). Genes: Poli38472_006047 (A0A8K1FPP5)
  D-ribose + ATP = D-ribose 5-phosphate + ADP + H(+) [RHEA:13697]
